IMP biosynthesis via salvage pathway in Methylobacterium pseudosasicola

Class: Purine metabolism. Proteins placed by automatic annotation (unreviewed entries).

Sub-pathway: IMP from hypoxanthine
Step 1 of 1: hypoxanthine phosphoribosyltransferase (EC 2.4.2.8). Genes: SAMN05192568_101936 (A0A1I4N2N3)
  GMP + diphosphate = guanine + 5-phospho-alpha-D-ribose 1-diphosphate [RHEA:25424]
  IMP + diphosphate = hypoxanthine + 5-phospho-alpha-D-ribose 1-diphosphate [RHEA:17973]
